L-lysine biosynthesis via DAP pathway in Oryza sativa Indica Group

Class: Amino-acid biosynthesis. Proteins placed by automatic annotation (unreviewed entries).

Sub-pathway: (S)-tetrahydrodipicolinate from L-aspartate
Step 1 of 4: aspartate kinase (EC 2.7.2.4). Genes: OsI_05030 (B8A8I6), OsI_14341 (B8ANP4)
  L-aspartate + ATP = 4-phospho-L-aspartate + ADP [RHEA:23776]
Step 1 of 4: aspartate kinase (EC 2.7.2.4); homoserine dehydrogenase (EC 1.1.1.3). Genes: OsI_30761 (A2YZH8)
  L-aspartate + ATP = 4-phospho-L-aspartate + ADP [RHEA:23776]
  L-homoserine + NAD(+) = L-aspartate 4-semialdehyde + NADH + H(+) [RHEA:15757]
  L-homoserine + NADP(+) = L-aspartate 4-semialdehyde + NADPH + H(+) [RHEA:15761]
Step 1 of 4: aspartate kinase (EC 2.7.2.4); homoserine dehydrogenase (EC 1.1.1.3). Genes: OsI_28878 (B8B9V9)
  L-aspartate + ATP = 4-phospho-L-aspartate + ADP [RHEA:23776]
  L-homoserine + NADP(+) = L-aspartate 4-semialdehyde + NADPH + H(+) [RHEA:15761]
  L-homoserine + NAD(+) = L-aspartate 4-semialdehyde + NADH + H(+) [RHEA:15757]
Step 2 of 4: aspartate-semialdehyde dehydrogenase (EC 1.2.1.11). Genes: OsI_13624 (B8AK88)
  L-aspartate 4-semialdehyde + phosphate + NADP(+) = 4-phospho-L-aspartate + NADPH + H(+) [RHEA:24284]
Step 3 of 4: 4-hydroxy-tetrahydrodipicolinate synthase (EC 4.3.3.7). Genes: OsI_17061 (A2XWN2), OsI_15102 (B8ARJ0)
  L-aspartate 4-semialdehyde + pyruvate = (2S,4S)-4-hydroxy-2,3,4,5-tetrahydrodipicolinate + H2O + H(+) [RHEA:34171]

Not placed at a step:
Other members. Genes: OsI_09598 (B8AKZ6)
